# Solute transport > carrier-mediated transport > IT superfamily > putative silicon efflux transporter (LSI2)

Organism: Elaeis guineensis
Source: MapMan bin assignment (PLAZA 5.0)

Genes assigned to this bin (8):
p5.00_sc00017_p0201, p5.00_sc00085_p0011, p5.00_sc00097_p0013, p5.00_sc00097_p0014, p5.00_sc00134_p0065, p5.00_sc00399_p0001, p5.00_sc00441_p0002, p5.00_sc00633_p0003

Identifier: 24.2.7.2
Parent bin: Solute transport > carrier-mediated transport > IT superfamily
